One subsystem of AGORA2 Vitreoscilla massiliensis CSUR P2036, a genome-scale metabolic model of Vitreoscilla massiliensis CSUR P2036, version 2.01: 3 reactions and 2 genes.

1. Myo-Inositol 1-Phosphatase, EC 3.1.3.25
   H2O + 1D-myo-inositol 1-phosphate(2-) → myo-inositol + phosphate  (cytosol)
   Genes: BN3003_RS17555 or BN3003_RS02450

2. Myo-Inositol 3-Phosphatase, EC 3.1.3.25
   H2O + 1D-myo-inositol 3-phosphate(2-) → myo-inositol + phosphate  (cytosol)
   Genes: BN3003_RS17555 or BN3003_RS02450

3. Myo-Inositol 4-Phosphatase, EC 3.1.3.25
   H2O + 1D-myo-inositol 4-phosphate(2-) → myo-inositol + phosphate  (cytosol)
   Genes: BN3003_RS17555 or BN3003_RS02450

Genes: BN3003_RS17555, BN3003_RS02450

Subsystem: Inositol phosphate metabolism